Organism: Oleomonas cavernae. Proteins placed by automatic annotation (unreviewed entries).

Sub-pathway: S-methyl-5-thio-alpha-D-ribose 1-phosphate from S-methyl-5'-thioadenosine (phosphorylase route)
Step 1 of 1: S-methyl-5'-thioadenosine phosphorylase (EC 2.4.2.28). Genes: mtnP (D3874_06550, A0A418W9L8)
  S-methyl-5'-thioadenosine + phosphate = 5-(methylsulfanyl)-alpha-D-ribose 1-phosphate + adenine [RHEA:11852]

Pathway: L-methionine biosynthesis via salvage pathway (amino-acid biosynthesis) in Oleomonas cavernae.
